EMBL GEMs Beijerinckia indica subsp indica ATCC 9039: Sulfur metabolism
Organism: Beijerinckia indica subsp indica ATCC 9039
3 reactions and 2 genes.
The model file names no subsystems; reactions are grouped by the subsystem or pathway that their identifiers have in BiGG, VMH, KEGG or MetaCyc, so a group may be only a fragment of its pathway.

- Reduced FMN + O2 + Taurine => Aminoacetaldehyde + FMN + H+ + H2O + Sulfite in the cytosol. FMNH2 dependent monooxygenase, encoded by WP_012385029.1.
- Aminoacetaldehyde + H2O + NAD+ => Glycine + 2 H+ + NADH in the cytosol. Aminoacetaldehyde oxidation, encoded by WP_012385772.1.
- 5 H+ + 3 NADPH + Sulfite => 3 H2O + Hydrogen sulfide + 3 NADP+ in the cytosol. Sulfite reductase (NADPH2) (EC 1.8.1.2), no gene assigned.